D-ribose degradation in Paraphotobacterium marinum

Class: Carbohydrate metabolism. Proteins placed by automatic annotation (unreviewed entries).

Sub-pathway: D-ribose 5-phosphate from beta-D-ribopyranose
Step 2 of 2: ribokinase (EC 2.7.1.15). Genes: rbsK (CF386_10695, A0A220VGN2), rbsK (CF386_10705, A0A220VGR1)
  D-ribose + ATP = D-ribose 5-phosphate + ADP + H(+) [RHEA:13697]
